Oxidative phosphorylation in Histidinibacterium aquaticum

Class: Energy metabolism. Proteins placed by automatic annotation (unreviewed entries).

Member: cytochrome-c oxidase (EC 7.1.1.9). Genes: ccoN (F3S47_16110, A0A5J5GD19), ctaD (F3S47_14370, A0A5J5GFD7), ctaD (F3S47_02365, A0A5J5GRC7)
  4 Fe(II)-[cytochrome c] + O2 + 8 H(+)(in) = 4 Fe(III)-[cytochrome c] + 2 H2O + 4 H(+)(out) [RHEA:11436]
Other members. Genes: ccoP (F3S47_16125, A0A5J5GE12)
